Citric Acid Cycle in Bacillus abyssalis DSM 25875
Subsystem of EMBL GEMs Bacillus abyssalis DSM 25875, a genome-scale metabolic model of Bacillus abyssalis DSM 25875. It holds 10 reactions and 17 genes.
The model file names no subsystems; reactions are grouped by the subsystem or pathway that their identifiers have in BiGG, VMH, KEGG or MetaCyc, so a group may be only a fragment of its pathway.

1. Fumarase (FUM), EC 4.2.1.2
   Fumarate + H2O <-> L-Malate  (cytosol)
   Genes: WP_078408909.1

2. Malate dehydrogenase (MDH), EC 1.1.1.37
   L-Malate + NAD+ <-> H+ + NADH + Oxaloacetate  (cytosol)
   Genes: WP_078414011.1

3. Citrate synthase (CS), EC 2.3.3.3
   Acetyl-CoA + H2O + Oxaloacetate -> Citrate + CoA + H+  (cytosol)
   Genes: WP_078411230.1 or WP_078414013.1

4. Aconitase (ACONT), EC 4.2.1.3
   Citrate <-> Isocitrate  (cytosol)
   Genes: WP_078410834.1

5. Isocitrate dehydrogenase (NADP) (ICDHyr), EC 1.1.1.42
   Isocitrate + NADP+ <-> 2-Oxoglutarate + CO2 + NADPH  (cytosol)
   Genes: WP_078414012.1

6. 2-Oxogluterate dehydrogenase (AKGDH), EC 2.3.1.61
   2-Oxoglutarate + CoA + NAD+ -> CO2 + NADH + Succinyl-CoA  (cytosol)
   Genes: WP_078409324.1 and WP_078410225.1 and WP_078412905.1

7. Succinyl-CoA synthetase (ADP-forming) (SUCOAS), EC 6.2.1.5
   ATP + CoA + Succinate <-> ADP + Phosphate + Succinyl-CoA  (cytosol)
   Genes: (WP_078408446.1 and WP_078413302.1) or (WP_078410231.1 and WP_078413302.1)

8. 2 oxoglutarate decarboxylase (OXGDC), EC 4.1.1.71
   2-Oxoglutarate + H+ -> CO2 + Succinic semialdehyde  (cytosol)
   Genes: WP_078414126.1

9. Malate dehydrogenase (ubiquinone 8 as acceptor) (MDH2)
   L-Malate + Ubiquinone-8 -> Oxaloacetate + Ubiquinol-8  (cytosol)
   Genes: WP_078414798.1

10. Succinate dehydrogenase (SUCD1), EC 1.3.5.1
   FADH2 + Fumarate -> FAD + Succinate  (cytosol)
   Genes: WP_078412399.1 and WP_078412401.1 and WP_078414855.1